Path2Models BMID000000140938: Thiamine metabolism
Organism: Paramecium tetraurelia strain d4-2
4 reactions and 3 genes.
The model assigns no subsystems; reactions are grouped by the KEGG pathway of their KEGG reaction, so a group may be only a fragment of its pathway. Arrows are two-way because the pipeline did not curate directions.

1. ATP:thiamine-diphosphate phosphotransferase (MNXR55955_i), EC 2.7.4.15, 2.7.6.2
   Thiamin triphosphate + ADP <=> ATP + Thiamine diphosphate  (intracellular)
   Genes: GSPATT00022055001

2. ATP:thiamine diphosphotransferase (MNXR59170_i), EC 2.7.6.2
   H(+) + AMP + Thiamine diphosphate <=> ATP + Thiamine  (intracellular)
   Genes: GSPATT00022055001

3. Thiamin-triphosphate phosphohydrolase (MNXR55944_i), EC 3.6.1.28
   Thiamin triphosphate + H2O <=> H(+) + Thiamine diphosphate + phosphate  (intracellular)
   Genes: GSPATT00022055001

4. L-cysteine:[ThiI] sulfurtransferase (MNXR48815_i), EC 2.8.1.7
   L-cysteine zwitterion + [Enzyme]-cysteine <=> L-alanine zwitterion + [Enzyme]-S-sulfanylcysteine  (intracellular)
   Genes: GSPATT00030086001 or GSPATT00031355001

Genes: GSPATT00022055001, GSPATT00030086001, GSPATT00031355001